MapMan bin: Chromatin organisation > post-translational histone modification > histone methylation > lysine methylation > histone H3K36 methylation
Species: Marchantia polymorpha
Database: MapMan bin assignment (MapMan store resource 538)
Identifier: 12.3.1.1.9
Parent bin: Chromatin organisation > post-translational histone modification > histone methylation > lysine methylation
Child terms with annotated genes: Chromatin organisation > post-translational histone modification > histone methylation > lysine methylation > histone H3K36 methylation > histone H3K36 methyltransferase (SDG8) (2); Chromatin organisation > post-translational histone modification > histone methylation > lysine methylation > histone H3K36 methylation > histone H3K36 methylation reader (EML) (2)

Chromatin organisation > post-translational histone modification > histone methylation > lysine methylation > histone H3K36 methylation > histone H3K36 methyltransferase (SDG8) (2):
mapoly0192s0005, mapoly0009s0182

Chromatin organisation > post-translational histone modification > histone methylation > lysine methylation > histone H3K36 methylation > histone H3K36 methylation reader (EML) (2):
mapoly0069s0030, mapoly0008s0163
